Organism: Streptomyces kasugaensis. Proteins placed by automatic annotation (unreviewed entries).

Sub-pathway: CDP-diacylglycerol from sn-glycerol 3-phosphate
Step 3 of 3: phosphatidate cytidylyltransferase (EC 2.7.7.41). Genes: EYS09_18710 (A0A4Q9HT06)
  a 1,2-diacyl-sn-glycero-3-phosphate + CTP + H(+) = a CDP-1,2-diacyl-sn-glycerol + diphosphate [RHEA:16229]

Pathway: CDP-diacylglycerol biosynthesis (phospholipid metabolism) in Streptomyces kasugaensis.
